Maackiain biosynthesis

Organism: Triticum dicoccoides
Source: Plant Reactome R-TDI-1119395

Inferred computationally, by protein orthology, from the curated rice pathway; names of forms and residue numbers follow that pathway's proteins.

Part of: Secondary metabolism

Steps:

(1) 2'-hydroxypseudobaptigenin+NADPH->(-)-sophorol+NADP+
Equation: 2'-hydroxypseudobaptigenin + NADPH -> (-)-sophorol + NADP+
Compartment: cytosol
Catalysed by: Homologues of isoflavone reductase homolog IRL (LOC_OS01G01650.1), 2'-hydroxyisoflavone reductase activity (EC 1.3.1.45)
Where:
  Homologues of isoflavone reductase homolog IRL (LOC_OS01G01650.1) = any of LOC119345084, LOC119280475

Genes (2): LOC119280475, LOC119345084